A KEGG organism pathway
Organism: Pseudescherichia vulneris (Prokaryotes > Bacteria > Enterobacteria > Pseudescherichia)
The steps and any description are KEGG's general ones. This genome's genes are matched to them by orthology.

Reaction sequence 1
Step 1: Pyruvate + Thiamin diphosphate => 2-(alpha-Hydroxyethyl)thiamine diphosphate. Pyruvate + Thiamin diphosphate <=> 2-(alpha-Hydroxyethyl)thiamine diphosphate + CO2 (R00014, EC 1.2.4.1). Catalysed by pyruvate dehydrogenase E1 component: aceE (LMA04_08490).
Step 2: 2-(alpha-Hydroxyethyl)thiamine diphosphate + Enzyme N6-(lipoyl)lysine <=> [Dihydrolipoyllysine-residue acetyltransferase] S-acetyldihydrolipoyllysine + Thiamin diphosphate (R03270, EC 1.2.4.1). Catalysed by pyruvate dehydrogenase E1 component: aceE.
Step 3: [Dihydrolipoyllysine-residue acetyltransferase] S-acetyldihydrolipoyllysine <=> Acetyl-CoA + Enzyme N6-(dihydrolipoyl)lysine. Acetyl-CoA + Enzyme N6-(dihydrolipoyl)lysine <=> CoA + [Dihydrolipoyllysine-residue acetyltransferase] S-acetyldihydrolipoyllysine (R02569, EC 2.3.1.12). Catalysed by pyruvate dehydrogenase E2 component (dihydrolipoyllysine-residue acetyltransferase): aceF (LMA04_08485).
- Alternative to steps 1-3: Pyruvate => Acetyl-CoA. Pyruvate + CoA + NAD+ <=> Acetyl-CoA + CO2 + NADH + H+ (R00209, EC 1.2.1.104). Catalysed by pyruvate dehydrogenase E1 component: aceE; dihydrolipoyl dehydrogenase: lpdA (LMA04_08480); pyruvate dehydrogenase E2 component (dihydrolipoyllysine-residue acetyltransferase): aceF. Alternatively: 2 Reduced ferredoxin + Acetyl-CoA + CO2 + 2 H+ <=> 2 Oxidized ferredoxin + Pyruvate + CoA (R01196, EC 1.2.7.1). Catalysed by pyruvate-ferredoxin/flavodoxin oxidoreductase: nifJ (LMA04_01790). Alternatively: Pyruvate + CoA + Oxidized flavodoxin <=> Acetyl-CoA + CO2 + Reduced flavodoxin (R10866, EC 1.2.8.1). Catalysed by pyruvate-ferredoxin/flavodoxin oxidoreductase: nifJ.
Step 4: Enzyme N6-(dihydrolipoyl)lysine <=> Enzyme N6-(lipoyl)lysine. Enzyme N6-(dihydrolipoyl)lysine + NAD+ <=> Enzyme N6-(lipoyl)lysine + NADH + H+ (R07618, EC 1.8.1.4). Catalysed by dihydrolipoyl dehydrogenase: lpdA.

Reaction sequence 2
Step 1: Acetyl-CoA <=> Acetyl phosphate. Acetyl-CoA + Orthophosphate <=> CoA + Acetyl phosphate (R00230, EC 2.3.1.8). Catalysed by phosphate acetyltransferase: pta (LMA04_18950).
Step 2: Acetyl phosphate <=> Acetate. ATP + Acetate <=> ADP + Acetyl phosphate (R00315, EC 2.7.2.1). Catalysed by acetate kinase: ackA (LMA04_18955).

Reaction sequence 3
Step 1: Phosphoenolpyruvate + CO2 => Oxaloacetate. Orthophosphate + Oxaloacetate <=> H2O + Phosphoenolpyruvate + CO2 (R00345, EC 4.1.1.31). Catalysed by phosphoenolpyruvate carboxylase: ppc (LMA04_12965).
Step 2: Oxaloacetate <=> (S)-Malate. (S)-Malate + NAD+ <=> Oxaloacetate + NADH + H+ (R00342, EC 1.1.1.37). Catalysed by malate dehydrogenase: mdh (LMA04_10245).

Further reactions
- (S)-Malate <=> Pyruvate + CO2. (S)-Malate + NADP+ <=> Pyruvate + CO2 + NADPH + H+ (R00216, EC 1.1.1.40). Catalysed by malate dehydrogenase (oxaloacetate-decarboxylating)(NADP+): maeB (LMA04_18165).
- Pyruvate <=> Phosphoenolpyruvate. ATP + Pyruvate + H2O <=> AMP + Phosphoenolpyruvate + Orthophosphate (R00199, EC 2.7.9.2). Catalysed by pyruvate, water dikinase: ppsA (LMA04_03570).
- Phosphoenolpyruvate => Pyruvate. ATP + Pyruvate <=> ADP + Phosphoenolpyruvate (R00200, EC 2.7.1.40). Catalysed by pyruvate kinase: pyk (LMA04_00155), pykF (LMA04_03490).
- Acetyl phosphate => Acetate. Acetyl phosphate + H2O <=> Acetate + Orthophosphate (R00317, EC 3.6.1.7). Catalysed by acylphosphatase: yccX (LMA04_04855).
- Acetyl-CoA + Formate <=> Pyruvate. Acetyl-CoA + Formate <=> CoA + Pyruvate (R00212, EC 2.3.1.54). Catalysed by formate C-acetyltransferase: pflB (LMA04_05120).
- Acetate <=> Acetyl adenylate. ATP + Acetate <=> Diphosphate + Acetyl adenylate (R00316, EC 6.2.1.1). Catalysed by acetyl-CoA synthetase: acs (LMA04_14105).
- Acetyl adenylate <=> Acetyl-CoA. Acetyl adenylate + CoA <=> AMP + Acetyl-CoA (R00236, EC 6.2.1.1). Catalysed by acetyl-CoA synthetase: acs.
- Acetyl-CoA => (S)-Malate. (S)-Malate + CoA <=> Acetyl-CoA + H2O + Glyoxylate (R00472, EC 2.3.3.9). Catalysed by malate synthase: aceB (LMA04_13710).
- (S)-Malate <=> Pyruvate. (S)-Malate + NAD+ <=> Pyruvate + CO2 + NADH + H+ (R00214, EC 1.1.1.38). Catalysed by malate dehydrogenase (oxaloacetate-decarboxylating): LMA04_02355.
- Pyruvate => Acetate. Pyruvate + Ubiquinone + H2O <=> Acetate + Ubiquinol + CO2 (R03145, EC 1.2.5.1). Catalysed by pyruvate dehydrogenase (quinone): poxB (LMA04_05240), LMA04_17295.
- Acetyl-CoA => Malonyl-CoA. ATP + Acetyl-CoA + HCO3- <=> ADP + Orthophosphate + Malonyl-CoA (R00742, EC 6.4.1.2). Catalysed by acetyl-CoA carboxylase, biotin carboxylase subunit: accC (LMA04_10355); acetyl-CoA carboxylase carboxyl transferase subunit alpha: accA (LMA04_08170); acetyl-CoA carboxylase carboxyl transferase subunit beta: accD (LMA04_18855); acetyl-CoA carboxylase biotin carboxyl carrier protein: accB (LMA04_10350).
- Acetyl-CoA => alpha-Isopropylmalate. alpha-Isopropylmalate + CoA <=> Acetyl-CoA + 3-Methyl-2-oxobutanoic acid + H2O (R01213, EC 2.3.3.13). Catalysed by 2-isopropylmalate synthase: leuA (LMA04_08680), leuA (LMA04_16925).
- Pyruvate <=> (R)-Lactate. (R)-Lactate + Quinone <=> Pyruvate + Hydroquinone (R11591, EC 1.1.5.12). Catalysed by D-lactate dehydrogenase (quinone): dld (LMA04_19495).
- (R)-Lactate <=> Pyruvate. (R)-Lactate + NAD+ <=> Pyruvate + NADH + H+ (R00704, EC 1.1.1.28). Catalysed by D-lactate dehydrogenase (quinone): dld; D-lactate dehydrogenase: LMA04_01805.
- Oxaloacetate <=> Phosphoenolpyruvate. ATP + Oxaloacetate <=> ADP + Phosphoenolpyruvate + CO2 (R00341, EC 4.1.1.49). Catalysed by phosphoenolpyruvate carboxykinase (ATP): pckA (LMA04_10975).
- Phosphoenolpyruvate => Pyruvate. Nucleoside triphosphate + Pyruvate <=> NDP + Phosphoenolpyruvate (R02320, EC 2.7.1.40). Catalysed by pyruvate kinase: pyk, pykF.
- (S)-Malate <=> Fumarate. (S)-Malate <=> Fumarate + H2O (R01082, EC 4.2.1.2). Catalysed by fumarate hydratase D: fumD (LMA04_03655); fumarate hydratase, class I: LMA04_03055, LMA04_06060; fumarate hydratase, class II: fumC (LMA04_03050).
- Fumarate => Succinate. Quinone + Succinate <=> Hydroquinone + Fumarate (R02164, EC 1.3.5.1). Catalysed by succinate dehydrogenase flavoprotein subunit: frdA (LMA04_14465); succinate dehydrogenase iron-sulfur subunit: LMA04_14460; succinate dehydrogenase subunit C: frdC (LMA04_14455); succinate dehydrogenase subunit D: frdD (LMA04_14450).
- (S)-Malate <=> Oxaloacetate. (S)-Malate + FAD <=> Oxaloacetate + FADH2 (R01257, EC 1.1.5.4). Catalysed by malate dehydrogenase (quinone): mqo (LMA04_18430), mqo (LMA04_19200).
- (S)-Lactate => Pyruvate. (S)-Lactate + 2 Ferricytochrome c <=> Pyruvate + 2 Ferrocytochrome c + 2 H+ (R00196, EC 1.1.2.3). Catalysed by L-lactate dehydrogenase (cytochrome): LMA04_02505, lldD (LMA04_11825).
- (S)-Lactate <=> Pyruvate. (S)-Lactate + NAD+ <=> Pyruvate + NADH + H+ (R00703, EC 1.1.1.27). Catalysed by L-lactate dehydrogenase: LMA04_02750.
- Ethanol <=> Acetaldehyde. Ethanol + NADP+ <=> Acetaldehyde + NADPH + H+ (R00746, EC 1.1.1.2). Catalysed by alcohol/geraniol dehydrogenase (NADP+): LMA04_15000; alcohol dehydrogenase (NADP+): LMA04_09560, LMA04_09565.
- Acetaldehyde <=> Acetyl-CoA. Acetaldehyde + CoA + NAD+ <=> Acetyl-CoA + NADH + H+ (R00228, EC 1.2.1.10). Catalysed by acetaldehyde dehydrogenase / alcohol dehydrogenase: adhE (LMA04_01120).
- Acetaldehyde <=> Acetate. Acetaldehyde + NADP+ + H2O <=> Acetate + NADPH + H+ (R00711, EC 1.2.1.-). Catalysed by aldehyde dehydrogenase: aldB (LMA04_11770).
- Ethanol <=> Acetaldehyde. Ethanol + NAD+ <=> Acetaldehyde + NADH + H+ (R00754, EC 1.1.1.1). Catalysed by S-(hydroxymethyl)glutathione dehydrogenase / alcohol dehydrogenase: LMA04_01995, frmA (LMA04_08940), LMA04_21940; acetaldehyde dehydrogenase / alcohol dehydrogenase: adhE; alcohol dehydrogenase, propanol-preferring: adhP (LMA04_02350).
- (R)-S-Lactoylglutathione => (R)-Lactate. (R)-S-Lactoylglutathione + H2O <=> Glutathione + (R)-Lactate (R01736, EC 3.1.2.6). Catalysed by hydroxyacylglutathione hydrolase: LMA04_05005, gloB (LMA04_08040).
- (R)-Lactaldehyde <=> Methylglyoxal. (R)-Lactaldehyde + NAD+ <=> Methylglyoxal + NADH + H+ (R02527, EC 1.1.1.79). Catalysed by glyoxylate/hydroxypyruvate reductase: LMA04_02535, ghrA (LMA04_04520).
- Methylglyoxal => Pyruvate. Methylglyoxal + NAD+ + H2O <=> Pyruvate + NADH + H+ (R00203, EC 1.2.1.22). Catalysed by lactaldehyde dehydrogenase / glycolaldehyde dehydrogenase: aldA (LMA04_01870).
- (S)-Lactaldehyde => (S)-Lactate. (S)-Lactaldehyde + NAD+ + H2O <=> (S)-Lactate + NADH + H+ (R01446, EC 1.2.1.22). Catalysed by lactaldehyde dehydrogenase / glycolaldehyde dehydrogenase: aldA.
- (R)-S-Lactoylglutathione <=> Methylglyoxal. (R)-S-Lactoylglutathione <=> Glutathione + Methylglyoxal (R02530, EC 4.4.1.5). Catalysed by lactoylglutathione lyase: gloA (LMA04_03235).

Other genes on the map
- ghrB (LMA04_11670): glyoxylate/hydroxypyruvate reductase GhrB [K00090; EC 1.1.1.79, 1.1.1.81, 1.1.1.215]

Compounds on the reference map, across all species
Pyruvate; Acetyl-CoA; Acetate; Oxaloacetate; Succinate; Formate; Thiamin diphosphate; Phosphoenolpyruvate; Malonyl-CoA; Acetaldehyde; Fumarate; (S)-Malate; (S)-Lactate; Acetyl phosphate; (R)-Lactate; Acetoacetyl-CoA; (S)-Lactaldehyde; Ethanol; Methylglyoxal; (R)-Lactaldehyde; (R)-2-Hydroxybutane-1,2,4-tricarboxylate; (R)-2-Ethylmalate; alpha-Isopropylmalate; Acetylenedicarboxylate; (R)-S-Lactoylglutathione; 2-Hydroxyethylenedicarboxylate; 2-(alpha-Hydroxyethyl)thiamine diphosphate; Acetyl adenylate; 2-Propylmalate; Enzyme N6-(lipoyl)lysine; Enzyme N6-(dihydrolipoyl)lysine; [Dihydrolipoyllysine-residue acetyltransferase] S-acetyldihydrolipoyllysine

This pathway is Pyruvate metabolism - Pseudescherichia vulneris.
KEGG pathway pvj00620
Class: Metabolism > Carbohydrate metabolism

Modules complete in this genome
- Phosphate acetyltransferase-acetate kinase pathway, acetyl-CoA => acetate (M00579)
- CAM (Crassulacean acid metabolism), dark (M00168)
- Pyruvate oxidation, pyruvate => acetyl-CoA (M00307)

Related pathways
- Glycolysis / Gluconeogenesis; Citrate cycle (TCA cycle); Fatty acid biosynthesis; Alanine, aspartate and glutamate metabolism; Glycine, serine and threonine metabolism; Valine, leucine and isoleucine biosynthesis; Lysine biosynthesis; Glyoxylate and dicarboxylate metabolism; Propanoate metabolism; Butanoate metabolism; Nicotinate and nicotinamide metabolism
